A KEGG organism pathway
Organism: Sellimonas caecigallum (Prokaryotes > Bacteria > Clostridia > Sellimonas)
Derived from the reference map by orthology, which does not show that the pathway is active here.
Only part of this genome's gene assignments is listed here.

Reactions:
  Acetyl-CoA => Malonyl-CoA. ATP + Acetyl-CoA + HCO3- <=> ADP + Orthophosphate + Malonyl-CoA (R00742, EC 6.4.1.2). Catalysed by acetyl-CoA carboxylase biotin carboxyl carrier protein: accB (ACI3DM_03705).
  Acetyl-CoA => Pyruvate. 2 Reduced ferredoxin + Acetyl-CoA + CO2 + 2 H+ <=> 2 Oxidized ferredoxin + Pyruvate + CoA (R01196, EC 1.2.7.1). Catalysed by pyruvate-ferredoxin/flavodoxin oxidoreductase: nifJ (ACI3DM_02605).
  Acetyl-CoA => Pyruvate. Pyruvate + CoA + Oxidized flavodoxin <=> Acetyl-CoA + CO2 + Reduced flavodoxin (R10866, EC 1.2.8.1). Catalysed by pyruvate-ferredoxin/flavodoxin oxidoreductase: nifJ.
  Pyruvate => Phosphoenolpyruvate. ATP + Pyruvate + Orthophosphate <=> AMP + Phosphoenolpyruvate + Diphosphate (R00206, EC 2.7.9.1). Catalysed by pyruvate, orthophosphate dikinase: ppdK (ACI3DM_02470).
  2-Oxoglutarate => Isocitrate. Isocitrate + NADP+ <=> 2-Oxoglutarate + CO2 + NADPH + H+ (R00267, EC 1.1.1.42). Catalysed by isocitrate dehydrogenase: ACI3DM_11725.
  10-Formyltetrahydrofolate => 5,10-Methenyltetrahydrofolate. 5,10-Methenyltetrahydrofolate + H2O <=> 10-Formyltetrahydrofolate + H+ (R01655, EC 3.5.4.9). Catalysed by methylenetetrahydrofolate dehydrogenase (NADP+) / methenyltetrahydrofolate cyclohydrolase: folD (ACI3DM_11790).
  5,10-Methenyltetrahydrofolate => 5,10-Methylenetetrahydrofolate. 5,10-Methylenetetrahydrofolate + NADP+ <=> 5,10-Methenyltetrahydrofolate + NADPH (R01220, EC 1.5.1.5). Catalysed by methylenetetrahydrofolate dehydrogenase (NADP+) / methenyltetrahydrofolate cyclohydrolase: folD.
  5,10-Methylenetetrahydrofolate => 5-Methyltetrahydrofolate. 5-Methyltetrahydrofolate + NAD+ <=> 5,10-Methylenetetrahydrofolate + NADH + H+ (R07168, EC 1.5.1.54). Catalysed by methylenetetrahydrofolate reductase (NADH): metF (ACI3DM_10765).
  Acetyl-CoA <=> Acetyl phosphate. Acetyl-CoA + Orthophosphate <=> CoA + Acetyl phosphate (R00230, EC 2.3.1.8). Catalysed by phosphate acetyltransferase: pta (ACI3DM_11630).

Name of this pathway: Carbon fixation pathways in prokaryotes - Sellimonas caecigallum
KEGG pathway scag00720
Class: Metabolism > Energy metabolism

Carbon fixation is an important pathway for autotrophs living in various environments. Plants and cyanobacteria fix CO2 as organic compounds using solar energy mainly by the reductive pentose phosphate cycle (also called Calvin cycle, Calvin-Benson cycle, or Calvin-Benson-Bassham cycle). There are, at least, five additional carbon fixation pathways known to exist in autotrophic bacteria and archaea, which differ in reducing compounds, energy source, and oxygen sensitivity of enzymes. (i) The reductive citric acid cycle (Arnon-Buchanan cycle) is found in microaerophiles and anaerobes, such as green sulfur bacteria. In one complete turn of this cycle, four molecules of CO2 are fixed by the enzymes that are sensitive to oxygen, resulting in the production of one molecule of oxaloacetate, which is itself an intermediate of the cycle. (ii) The reductive acetyl-CoA pathway (Wood-Ljungdahl pathway) is found in strictly anaerobic bacteria and archaea (Proteobacteria, Planctomycetes, Spirochaetes, and Euryarchaeota), some of which are methane-forming. A bifunctional enzyme, carbon monoxide dehydrogenase/acetyl-CoA synthase, catalyzes the reactions from CO2 to CO and from CO2 to a methyl group, and then to generate acetyl-CoA. (iii) The 3-hydroxypropionate bicycle is found in some green non-sulphur bacteria of the family Chloroflexaceae. In one complete turn of this bicycle, three molecules of bicarbonate are converted into one molecule of pyruvate. In addition, this bicycle provides the secondary benefit of useful intermediates for biosynthesis: acetyl-CoA, glyoxylate, and succinyl-CoA. (iv) The hydroxypropionate-hydroxybutyrate cycle is found in aerobic Crenarchaeota, Acidianus, Metallosphaera, and Sulfolobales. Some of the intermediates and the carboxylation reactions are the same as in the 3-hydroxypropionate bicycle. One complete turn of this cycle generates two molecules of acetyl-CoA, one of which is reutilized in the the cycle and the other is removed for cell material biosynthesis. (v) The dicarboxylate-hydroxybutyrate cycle was named after its intermediates: succinate (a kind of dicarboxylate) and hydroxybutyrate. This cycle has been found only in Ignicoccus hospitals, a strictly anaerobic hyperthermophilic archaea. Recent genome study suggests that this cycle may exist in Desulfurococcales (to which Ignicoccus belongs) and Thermoproteales (a taxon close to the origin of archaea). The first half of the cycle, from acetyl-CoA to succinate-CoA, corresponds to the reductive citric acid cycle and the latter half of the cycle, from succinate-CoA to two molecules of acetyl-CoA, corresponds to the hydroxypropionate-hydroxybutyrate cycle.

Modules complete in this genome:
  Phosphate acetyltransferase-acetate kinase pathway, acetyl-CoA => acetate (M00579)
